Organism: Zea mays CML322
Source: MaizeGDB_E2P2_CML322 E2P2 pathway table (computationally predicted pathway/genome database)

Steps:
1. ammonium + L-glutamate + ATP => H+ + L-glutamine + ADP + phosphate (EC 6.3.1.2)
   enzyme: glutamine synthetase, encoded by Zm00025ab009790, Zm00025ab048680, Zm00025ab056580, Zm00025ab197670, Zm00025ab264410, Zm00025ab415180, Zm00025ab450110

Genes (7): Zm00025ab009790, Zm00025ab048680, Zm00025ab056580, Zm00025ab197670, Zm00025ab264410, Zm00025ab415180, Zm00025ab450110

Pathway name: L-glutamine biosynthesis I

Identifier: GLNSYN-PWY
Synonyms: L-glutamine - L-glutamate pathway
Pathway class: Ammonia Assimilation; L-glutamine Biosynthesis
Part of: ammonia assimilation cycle I
Linked pathways: L-glutamate -> L-glutamate Biosynthesis
Evidence in the reference record: experimental

Summary (from the reference record of this pathway):
In addition to be a building block for protein synthesis, glutamine, along with glutamate, asparagine, and aspartate are used to transport nitrogen through out the plant, and they represent 70% total free amino acids in Arabidopsis. Nitrogen is first assimilated from the soil into glutamine and glutamate via glutamine synthetase and glutamate synthase, and later into aspartate and asparagine via aspartate aminotransferase and asparagine synthetase. Plants have two types of glutamine synthetase isoenzymes: one located in the cytosol (GS1) and the other in the chloroplast (GS2). The Arabidopsis GS1 is encoded by a small family of five genes, whereas GS2 is encoded by a single gene. GS1 is the major form of glutamine synthetase detected in the root. In leaves, both GS1 and GS2 are abundant. GS1 is induced by sucrose. GS2 is induced by light (indeed phytochrome) and sucrose. The sucrose-inductions of GS1 and GS2 are at both mRNA and enzyme activity levels. In contrast, amino acids (aspartate, asparagine, glutamate and glutamine) were shown to have an antagonistic effect on the sucrose-induction of GS1 and GS2. Thus, the metabolic regulation of GS1 and GS2 in plant is controlled by the relative ratio of carbon versus nitrogen[PMID 10482686].
